Brk1
Organism: Mus musculus (translated from human by orthology)
Identifier: Q91VR8
Protein name: Protein BRICK1

Regulation collected from pathway and interaction resources:
- Cyfip1 (Cytoplasmic FMR1-interacting protein 1) inhibits Brk1 [HINT, Wang; PMID 21107423, 24439376, 33961781, 36114192]
- Baiap2 (BAR/IMD domain-containing adapter protein 2) activates Brk1 [HINT, Wang; PMID 33961781, 35271311]
- Signalling regulators without a cited paper, each activates Brk1: Abl1, Rac2 [Wang]
- Signalling regulators without a cited paper, each inhibits Brk1: Nckap1l [Wang]
- Hif1a (Hypoxia-inducible factor 1-alpha) regulates transcription of Brk1 [HTRIdb; PMID 19828020]
- Nrf1 (Nuclear respiratory factor 1) represses transcription of Brk1 [ExTRI, SIGNOR; PMID 23939472]
- Binding partners, no direction known: Abi1 [HINT, Wang; PMID 26496610, 33961781]; Cyfip2 [HPRD, Wang; PMID 8605018]; Dtnbp1 [HINT, IntAct; PMID 33961781, 25416956]; Hsbp1 [HINT, HuRI, IntAct; PMID 33961781, 32296183]; Mrfap1 [HuRI, IntAct; PMID 32296183, 32814053]; Nckap1 [HINT, HPRD, Wang; PMID 24439376, 33961781, 35271311, 8605018]; Ndel1 [HINT, HuRI, IntAct; PMID 33961781, 31413325, 32296183, 32814053]; Rnf20 [HINT, IntAct; PMID 33961781, 32814053]; Wasf1 [HINT, HPRD, SPIKE, Wang; PMID 12181570, 19363480, 21107423, 24439376, 33961781, 35271311, 36114192, 8605018]; Wasf2 [HINT, Wang; PMID 33961781, 35271311]